UMP biosynthesis via salvage pathway in Erpornis zantholeuca

Class: Pyrimidine metabolism. Proteins placed by automatic annotation (unreviewed entries).

Sub-pathway: UMP from uridine
Step 1 of 1: uridine/cytidine kinase (EC 2.7.1.48). Genes: Uckl1_0 (ERPZAN_R08854, A0A7L2XMD1), Uck2 (ERPZAN_R07346, A0A7L2XVR9)
  uridine + ATP = UMP + ADP + H(+) [RHEA:16825]
  cytidine + ATP = CMP + ADP + H(+) [RHEA:24674]
Step 1 of 1: uridine/cytidine kinase (EC 2.7.1.48). Genes: Uck1 (ERPZAN_R00665, A0A7L2X8E6), Uckl1_1 (ERPZAN_R01827, A0A7L2XZB4)
  cytidine + ATP = CMP + ADP + H(+) [RHEA:24674]
  uridine + ATP = UMP + ADP + H(+) [RHEA:16825]

Sub-pathway: uracil from uridine (phosphorylase route)
Step 1 of 1: uridine phosphorylase (EC 2.4.2.3); pyrimidine-nucleoside phosphorylase (EC 2.4.2.2). Genes: Upp1 (ERPZAN_R06608, A0A7L2XLU2), Upp2 (ERPZAN_R06192, A0A7L2XRY3)
  uridine + phosphate = alpha-D-ribose 1-phosphate + uracil [RHEA:24388]
